Organism: Triticum turgidum
Source: MapMan bin assignment (PLAZA 5.0)

Component FtsH1/2/5/6/8 (5):
TRITD7Av1G061560, TRITD7Av1G249880, TRITD7Bv1G038690, TRITD7Bv1G198410, TRITD7Bv1G228910

Component FtsH7/9 (2):
TRITD6Av1G154550, TRITD6Bv1G140450

MapMan bin: Protein homeostasis > proteolysis > metallopeptidase activities > FtsH endopeptidase activities > FtsH plastidial protease complexes
Identifier: 19.4.5.8.2
Parent bin: Protein homeostasis > proteolysis > metallopeptidase activities > FtsH endopeptidase activities
Child terms with annotated genes: Protein homeostasis > proteolysis > metallopeptidase activities > FtsH endopeptidase activities > FtsH plastidial protease complexes > component FtsH1/2/5/6/8 (5); Protein homeostasis > proteolysis > metallopeptidase activities > FtsH endopeptidase activities > FtsH plastidial protease complexes > component FtsH7/9 (2)
